Pathway: Cysteine and methionine metabolism - Sulfitobacter mediterraneus
KEGG pathway smed00270
Organism: Sulfitobacter mediterraneus (Prokaryotes > Bacteria > Alphaproteobacteria > Sulfitobacter)
The steps and any description are KEGG's general ones. This genome's genes are matched to them by orthology.
Class: Metabolism > Amino acid metabolism

Methionine biosynthesis, aspartate => homoserine => methionine (module M00017, complete in this genome)
Step 1: L-Aspartate => 4-Phospho-L-aspartate. ATP + L-Aspartate <=> ADP + 4-Phospho-L-aspartate (R00480, EC 2.7.2.4). Catalysed by aspartate kinase: JNX03_00505.
Step 2: 4-Phospho-L-aspartate => L-Aspartate 4-semialdehyde. L-Aspartate 4-semialdehyde + Orthophosphate + NADP+ <=> 4-Phospho-L-aspartate + NADPH + H+ (R02291, EC 1.2.1.11). Catalysed by aspartate-semialdehyde dehydrogenase: JNX03_14610.
Step 3: L-Aspartate 4-semialdehyde <=> L-Homoserine. L-Homoserine + NAD+ <=> L-Aspartate 4-semialdehyde + NADH + H+ (R01773, EC 1.1.1.3). Catalysed by homoserine dehydrogenase: JNX03_07040. Alternatively: L-Homoserine + NADP+ <=> L-Aspartate 4-semialdehyde + NADPH + H+ (R01775, EC 1.1.1.3). Catalysed by homoserine dehydrogenase: JNX03_07040.
Step 4: L-Homoserine <=> O-Succinyl-L-homoserine. Succinyl-CoA + L-Homoserine <=> CoA + O-Succinyl-L-homoserine (R01777, EC 2.3.1.46). Catalysed by homoserine O-succinyltransferase/O-acetyltransferase: JNX03_03955.
Step 5: O-Succinyl-L-homoserine => L-Cystathionine. O-Succinyl-L-homoserine + L-Cysteine <=> L-Cystathionine + Succinate (R03260, EC 2.5.1.48). Catalysed by cystathionine gamma-synthase: JNX03_02035.
Step 6: From the product of step 3: L-Homoserine => O-Phospho-L-homoserine. Reaction R01771. No gene is listed for this step.
Step 7: O-Phospho-L-homoserine => L-Cystathionine. Reaction R13363. No gene is listed for this step.
Step 8: L-Cystathionine => L-Homocysteine. L-Cystathionine + H2O <=> L-Homocysteine + Ammonia + Pyruvate (R01286, EC 4.4.1.13). Catalysed by cysteine-S-conjugate beta-lyase: JNX03_19615; cysteine-S-conjugate beta-lyase: JNX03_11125.
Step 9: L-Homocysteine => L-Methionine. 5-Methyltetrahydrofolate + L-Homocysteine <=> Tetrahydrofolate + L-Methionine (R00946, EC 2.1.1.13). Catalysed by 5-methyltetrahydrofolate--homocysteine methyltransferase: JNX03_04925, bmt (JNX03_05185). Alternatively: 5-Methyltetrahydropteroyltri-L-glutamate + L-Homocysteine <=> Tetrahydropteroyltri-L-glutamate + L-Methionine (R04405, EC 2.1.1.14). Catalysed by 5-methyltetrahydropteroyltriglutamate--homocysteine methyltransferase: JNX03_07055.

Cysteine biosynthesis, serine => cysteine (module M00021, complete in this genome)
Step 1: L-Serine <=> O-Acetyl-L-serine. L-Serine + Acetyl-CoA <=> O-Acetyl-L-serine + CoA (R00586, EC 2.3.1.30). Catalysed by serine O-acetyltransferase: cysE (JNX03_02945).
Step 2: O-Acetyl-L-serine + Hydrogen sulfide => L-Cysteine. O-Acetyl-L-serine + Hydrogen sulfide <=> L-Cysteine + Acetate (R00897, EC 2.5.1.47). Catalysed by cysteine synthase: JNX03_05005, JNX03_13980.

Methionine degradation (module M00035, partly present)
Step 1: L-Methionine => S-Adenosyl-L-methionine. Orthophosphate + Diphosphate + S-Adenosyl-L-methionine <=> ATP + L-Methionine + H2O (R00177, EC 2.5.1.6). Catalysed by S-adenosylmethionine synthetase: JNX03_09040.
Step 2: S-Adenosyl-L-methionine => S-Adenosyl-L-homocysteine. Reaction R04858. No gene is listed for this step.
Step 3: S-Adenosyl-L-homocysteine => L-Homocysteine. S-Adenosyl-L-homocysteine + H2O <=> Adenosine + L-Homocysteine (R00192, EC 3.13.2.1). Catalysed by adenosylhomocysteinase: JNX03_13610.
Step 4: L-Serine + L-Homocysteine => L-Cystathionine. Reaction R01290. No gene is listed for this step.

Further reactions
5'-Methylthioadenosine => S-Methyl-5-thio-D-ribose 1-phosphate. 5'-Methylthioadenosine + Orthophosphate <=> Adenine + S-Methyl-5-thio-D-ribose 1-phosphate (R01402, EC 2.4.2.28). Catalysed by 5'-methylthioadenosine phosphorylase: JNX03_00450; purine-nucleoside/S-methyl-5'-thioadenosine phosphorylase / adenosine deaminase: pgeF (JNX03_09510).
L-Methionine => Methanethiol. L-Methionine + H2O <=> Methanethiol + Ammonia + 2-Oxobutanoate (R00654, EC 4.4.1.11). Catalysed by methionine-gamma-lyase: JNX03_19620.
Methanethiol => L-Methionine. O-Acetyl-L-homoserine + Methanethiol <=> L-Methionine + Acetate (R00651, EC 2.5.1.49). Catalysed by O-acetylhomoserine (thiol)-lyase: JNX03_01505.
L-Homoserine => O-Acetyl-L-homoserine. Acetyl-CoA + L-Homoserine <=> CoA + O-Acetyl-L-homoserine (R01776, EC 2.3.1.31). Catalysed by homoserine O-succinyltransferase/O-acetyltransferase: JNX03_03955.
O-Acetyl-L-homoserine => L-Homocysteine. O-Acetyl-L-homoserine + Hydrogen sulfide <=> L-Homocysteine + Acetate (R01287, EC 2.5.1.49). Catalysed by O-acetylhomoserine (thiol)-lyase: JNX03_01505.
O-Acetyl-L-homoserine => L-Homocysteine. O-Acetyl-L-homoserine + Thiosulfate + Thioredoxin + H+ <=> L-Homocysteine + Sulfite + Thioredoxin disulfide + Acetate (R02026). Catalysed by cystathionine gamma-synthase: JNX03_02035; O-acetylhomoserine (thiol)-lyase: JNX03_01505.
O-Acetyl-L-homoserine => L-Cystathionine. O-Acetyl-L-homoserine + L-Cysteine <=> L-Cystathionine + Acetate (R03217, EC 2.5.1.48). Catalysed by cystathionine gamma-synthase: JNX03_02035.
O-Succinyl-L-homoserine => 2-Oxobutanoate. O-Succinyl-L-homoserine + H2O <=> 2-Oxobutanoate + Succinate + Ammonia (R00999, EC 2.5.1.48). Catalysed by cystathionine gamma-synthase: JNX03_02035.
2-Oxobutanoate <=> (S)-2-Aminobutanoate. (S)-2-Aminobutanoate + 2-Oxoglutarate <=> 2-Oxobutanoate + L-Glutamate (R10991, EC 2.6.1.42). Catalysed by branched-chain amino acid aminotransferase: JNX03_12795, JNX03_16485, JNX03_18215.
(S)-2-Aminobutanoate => gamma-L-Glutamyl-L-2-aminobutyrate. ATP + L-Glutamate + (S)-2-Aminobutanoate <=> ADP + Orthophosphate + gamma-L-Glutamyl-L-2-aminobutyrate (R10993, EC 6.3.2.2). Catalysed by glutamate---cysteine ligase: JNX03_10000.
O-Succinyl-L-homoserine => L-Homocysteine. O-Succinyl-L-homoserine + Hydrogen sulfide <=> L-Homocysteine + Succinate (R01288, EC 2.5.1.48, 2.5.1.-). Catalysed by cystathionine gamma-synthase: JNX03_02035; O-succinylhomoserine sulfhydrylase: metZ (JNX03_06880).
L-Cysteine <=> Pyruvate. L-Cysteine + H2O <=> Hydrogen sulfide + Pyruvate + Ammonia (R00782, EC 4.4.1.13). Catalysed by cysteine-S-conjugate beta-lyase: JNX03_19615; cysteine-S-conjugate beta-lyase: JNX03_11125.
3-Sulfino-L-alanine => 3-Sulfinylpyruvate. 3-Sulfino-L-alanine + 2-Oxoglutarate <=> 3-Sulfinylpyruvate + L-Glutamate (R02619, EC 2.6.1.1). Catalysed by aspartate aminotransferase: JNX03_07585, JNX03_16620, JNX03_20230; aspartate aminotransferase: JNX03_12165.
Mercaptopyruvate => Pyruvate. Mercaptopyruvate + Thioredoxin <=> Hydrogen sulfide + Pyruvate + Thioredoxin disulfide (R03105, EC 2.8.1.2). Catalysed by thiosulfate/3-mercaptopyruvate sulfurtransferase: JNX03_04315, sseA (JNX03_12170).
L-Cysteine <=> Mercaptopyruvate. L-Cysteine + 2-Oxoglutarate <=> Mercaptopyruvate + Glutamate (R00896, EC 2.6.1.1). Catalysed by aspartate aminotransferase: JNX03_07585, JNX03_16620, JNX03_20230; aspartate aminotransferase: JNX03_12165.
L-Cysteate <=> 3-Sulfopyruvate. L-Cysteate + 2-Oxoglutarate <=> 3-Sulfopyruvate + L-Glutamate (R02433, EC 2.6.1.1). Catalysed by aspartate aminotransferase: JNX03_07585, JNX03_16620, JNX03_20230; aspartate aminotransferase: JNX03_12165.
L-Cysteate => HSO3- + Pyruvate. L-Cysteate + H2O <=> Pyruvate + HSO3- + Ammonia (R07634, EC 4.4.1.25). Catalysed by L-cysteate sulfo-lyase: JNX03_20360.
L-Cysteine <=> D-Cysteine (R00903, EC 5.1.1.10). Catalysed by amino-acid racemase: alr (JNX03_17170).
L-Cystine => Thiocysteine. L-Cystine + H2O <=> Pyruvate + Ammonia + Thiocysteine (R02408, EC 4.4.1.13). Catalysed by cysteine-S-conjugate beta-lyase: JNX03_19615; cysteine-S-conjugate beta-lyase: JNX03_11125.
L-Serine => Dehydroalanine. L-Serine <=> Dehydroalanine + H2O (R00590, EC 4.3.1.17). Catalysed by L-serine dehydratase: JNX03_06995.
O-Phospho-L-serine <=> 3-Phosphonooxypyruvate. O-Phospho-L-serine + 2-Oxoglutarate <=> 3-Phosphonooxypyruvate + L-Glutamate (R04173, EC 2.6.1.52). Catalysed by phosphoserine aminotransferase: JNX03_14015.
3-Phosphonooxypyruvate <=> 3-Phospho-D-glycerate. 3-Phospho-D-glycerate + NAD+ <=> 3-Phosphonooxypyruvate + NADH + H+ (R01513, EC 1.1.1.95). Catalysed by D-3-phosphoglycerate dehydrogenase / 2-oxoglutarate reductase: JNX03_14010.
O-Phospho-L-serine => L-Cysteine. O-Phospho-L-serine + Hydrogen sulfide <=> L-Cysteine + Orthophosphate (R07274, EC 2.5.1.47). Catalysed by cysteine synthase: JNX03_05005, JNX03_13980.
L-Methionine S-oxide => L-Methionine. L-Methionine + Thioredoxin disulfide + H2O <=> L-Methionine S-oxide + Thioredoxin (R02025, EC 1.8.4.14). Catalysed by L-methionine (R)-S-oxide reductase: JNX03_14875.
(2R)-3-Sulfolactate <=> 3-Sulfopyruvate. (2R)-3-Sulfolactate + NAD+ <=> 3-Sulfopyruvate + NADH + H+ (R07136, EC 1.1.1.37). Catalysed by malate dehydrogenase: mdh (JNX03_18070).
(2R)-3-Sulfolactate <=> 3-Sulfopyruvate. (2R)-3-Sulfolactate + NADP+ <=> 3-Sulfopyruvate + NADPH + H+ (R07137, EC 1.1.1.338). Catalysed by (2R)-3-sulfolactate dehydrogenase (NADP+): JNX03_07670.
D-Cysteate + H2O <=> Pyruvate + HSO3- + Ammonia (R13759). Catalysed by L-cysteate sulfo-lyase: JNX03_20360.

Modules complete in this genome
Cysteine biosynthesis, serine => cysteine (M00021)
Methionine biosynthesis, aspartate => homoserine => methionine (M00017)
